Ethanolamine degradation in Fictibacillus solisalsi

Class: Amine and polyamine degradation. Proteins placed by automatic annotation (unreviewed entries).

Member: ethanolamine ammonia-lyase (EC 4.3.1.7). Genes: eutB (SAMN04488137_3429, A0A1G9YGW0), eutC (SAMN04488137_3430, A0A1G9YIZ0)
  ethanolamine = acetaldehyde + NH4(+) [RHEA:15313]
